MapMan bin: RNA biosynthesis > RNA polymerase II-dependent transcription > RNA polymerase-II assembly and nuclear import > nuclear import factor (GPN3)
Species: Beta vulgaris
Database: MapMan bin assignment (PLAZA 5.0)
Identifier: 15.3.1.5
Parent bin: RNA biosynthesis > RNA polymerase II-dependent transcription > RNA polymerase-II assembly and nuclear import

Genes assigned to this bin (1):
- EL10Ac6g13986
